Organism: Glonium stellatum. Proteins placed by automatic annotation (unreviewed entries).

Member: tRNA 4-demethylwyosine synthase (AdoMet-dependent) (EC 4.1.3.44). Genes: AOQ84DRAFT_434055 (A0A8E2ERB3)
  N(1)-methylguanosine(37) in tRNA(Phe) + pyruvate + S-adenosyl-L-methionine = 4-demethylwyosine(37) in tRNA(Phe) + 5'-deoxyadenosine + L-methionine + CO2 + H2O [RHEA:36347]
Member: tRNA(Phe) [7-(3-amino-3-carboxypropyl)wyosine(37)-O]-methyltransferase (EC 2.1.1.290); tRNA(Phe) {7-[3-amino-3-(methoxycarbonyl)propyl]wyosine(37)-N}-methoxycarbonyltransferase (EC 2.3.1.231). Genes: AOQ84DRAFT_310670 (A0A8E2FAN2)
  7-[(3S)-3-amino-3-carboxypropyl]wyosine(37) in tRNA(Phe) + S-adenosyl-L-methionine = 7-[(3S)-(3-amino-3-methoxycarbonyl)propyl]wyosine(37) in tRNA(Phe) + S-adenosyl-L-homocysteine [RHEA:36903]
  7-[(3S)-(3-amino-3-methoxycarbonyl)propyl]wyosine(37) in tRNA(Phe) + S-adenosyl-L-methionine + CO2 = wybutosine(37) in tRNA(Phe) + S-adenosyl-L-homocysteine + 2 H(+) [RHEA:37119]

Pathway: wybutosine-tRNA(Phe) biosynthesis (trna modification) in Glonium stellatum.
